A KEGG organism pathway
Organism: Anaerocolumna chitinilytica (Prokaryotes > Bacteria > Clostridia > Anaerocolumna)
Genes are placed on KEGG's reference pathway by orthology. The organism may not use every step.

Reaction sequence 1 (genes listed for only part of it):
1. Malonyl-[acyl-carrier protein] => Malonyl-[acp] methyl ester. Reaction R09543. No gene is listed for this step.
2. Malonyl-[acp] methyl ester => 3-Ketoglutaryl-[acp] methyl ester. Malonyl-[acp] methyl ester + Malonyl-[acyl-carrier protein] <=> 3-Ketoglutaryl-[acp] methyl ester + CO2 + Acyl-carrier protein (R10115, EC 2.3.1.179). Catalysed by 3-oxoacyl-[acyl-carrier-protein] synthase II: fabF (bsdcttw_08280).
3. 3-Ketoglutaryl-[acp] methyl ester => 3-Hydroxyglutaryl-[acp] methyl ester. 3-Ketoglutaryl-[acp] methyl ester + NADPH + H+ <=> 3-Hydroxyglutaryl-[acp] methyl ester + NADP+ (R10116, EC 1.1.1.100). Catalysed by 3-oxoacyl-[acyl-carrier protein] reductase: fabG_1 (bsdcttw_02770), bsdcttw_08270, fabG_3 (bsdcttw_21720), fabG_4 (bsdcttw_29680), fabG_5 (bsdcttw_43210).
4. 3-Hydroxyglutaryl-[acp] methyl ester => Enoylglutaryl-[acp] methyl ester. 3-Hydroxyglutaryl-[acp] methyl ester <=> Enoylglutaryl-[acp] methyl ester + H2O (R10117, EC 4.2.1.59). Catalysed by 3-hydroxyacyl-[acyl-carrier-protein] dehydratase: fabZ (bsdcttw_08300).
5. Enoylglutaryl-[acp] methyl ester => Glutaryl-[acp] methyl ester. Reaction R10118. No gene is listed for this step.
6. Glutaryl-[acp] methyl ester => 3-Ketopimeloyl-[acp] methyl ester. Glutaryl-[acp] methyl ester + Malonyl-[acyl-carrier protein] <=> 3-Ketopimeloyl-[acp] methyl ester + CO2 + Acyl-carrier protein (R10119, EC 2.3.1.179). Catalysed by 3-oxoacyl-[acyl-carrier-protein] synthase II: fabF.
7. 3-Ketopimeloyl-[acp] methyl ester => 3-Hydroxypimeloyl-[acp] methyl ester. 3-Ketopimeloyl-[acp] methyl ester + NADPH + H+ <=> 3-Hydroxypimeloyl-[acp] methyl ester + NADP+ (R10120, EC 1.1.1.100). Catalysed by 3-oxoacyl-[acyl-carrier protein] reductase: fabG_1, bsdcttw_08270, fabG_3, fabG_4, fabG_5.
8. 3-Hydroxypimeloyl-[acp] methyl ester => Enoylpimeloyl-[acp] methyl ester. 3-Hydroxypimeloyl-[acp] methyl ester <=> Enoylpimeloyl-[acp] methyl ester + H2O (R10121, EC 4.2.1.59). Catalysed by 3-hydroxyacyl-[acyl-carrier-protein] dehydratase: fabZ.
9. Enoylpimeloyl-[acp] methyl ester => Pimeloyl-[acyl-carrier protein] methyl ester. Reaction R10122. No gene is listed for this step.
10. Pimeloyl-[acyl-carrier protein] methyl ester => Pimeloyl-[acyl-carrier protein]. Reaction R09725. No gene is listed for this step.

Further reactions:
Dethiobiotin => Biotin. Dethiobiotin + Sulfur donor + 2 S-Adenosyl-L-methionine + 2 e- + 2 H+ <=> Biotin + 2 L-Methionine + 2 5'-Deoxyadenosine (R01078, EC 2.8.1.6). Catalysed by biotin synthase: bioB (bsdcttw_39480).
Biotin => Biotinyl-5'-AMP. ATP + Biotin <=> Diphosphate + Biotinyl-5'-AMP (R01074, EC 6.3.4.15). Catalysed by BirA family transcriptional regulator, biotin operon repressor / biotin---[acetyl-CoA-carboxylase] ligase: birA (bsdcttw_04890).
Biotinyl-5'-AMP => Holo-[carboxylase]. Biotinyl-5'-AMP + Apo-[carboxylase] <=> AMP + Holo-[carboxylase] (R05145, EC 6.3.4.15). Catalysed by BirA family transcriptional regulator, biotin operon repressor / biotin---[acetyl-CoA-carboxylase] ligase: birA.

The pathway described above: Biotin metabolism - Anaerocolumna chitinilytica
KEGG pathway acht00780
Class: Metabolism > Metabolism of cofactors and vitamins

Biotin (vitamin H or vitamin B7) is the essential cofactor of biotin-dependent carboxylases, such as pyruvate carboxylase and acetyl-CoA carboxylase. Mammals cannot synthesize biotin, while in bacteria, fungi, and plants it is synthesized from pimelate thioester through different pathways. In E. coli and many organisms, pimelate thioester is derived from malonyl-ACP. The pathway starts with the methylation to malonyl-ACP methyl ester, followed by the fatty acid chain elongation cycle to form pimeloyl-ACP methyl ester, which is then demethylated to form pimeloyl-ACP. Pimeloyl-ACP is converted to biotin through the final four steps in the biotin bicyclic ring assembly, which are conserved among biotin-producing organisms. In B. subtilis, biotin is derived from pimeloyl-ACP formed by oxidative cleavage of long-chain acyl-ACPs. Some bacteria synthesize biotin from pimeloyl-CoA derived from pimelate. Biotin is covalently attached to biotin-dependent carboxylase by biotin protein ligase, also known as holocarboxylase synthase in mammals, to form an active holocarboxylase. After degradation of the biotinylated carboxylase into biocytin, it is further degraded by biotinidase to release free biotin, which is recycled in holocarboxylase synthesis. Biotin is catabolized by beta-oxidation of the valeric acid side chain or oxidation of sulfur in the heterocyclic ring.
